L-arginine biosynthesis in Granulicella pectinivorans

Class: Amino-acid biosynthesis. Proteins placed by automatic annotation (unreviewed entries).

Sub-pathway: N(2)-acetyl-L-ornithine from L-glutamate
Step 1 of 4: amino-acid N-acetyltransferase (EC 2.3.1.1); glutamate N-acetyltransferase (EC 2.3.1.35). Genes: argJ (SAMN05421771_2634, A0A1I6MH24)
  L-glutamate + acetyl-CoA = N-acetyl-L-glutamate + CoA + H(+) [RHEA:24292]
  N(2)-acetyl-L-ornithine + L-glutamate = N-acetyl-L-glutamate + L-ornithine [RHEA:15349]
Step 2 of 4: acetylglutamate kinase (EC 2.7.2.8). Genes: argB (SAMN05421771_3258, A0A1I6MQ62)
  N-acetyl-L-glutamate + ATP = N-acetyl-L-glutamyl 5-phosphate + ADP [RHEA:14629]
Step 3 of 4: N-acetyl-gamma-glutamyl-phosphate reductase (EC 1.2.1.38). Genes: argC (SAMN05421771_3257, A0A1I6MQ66)
  N-acetyl-L-glutamate 5-semialdehyde + phosphate + NADP(+) = N-acetyl-L-glutamyl 5-phosphate + NADPH + H(+) [RHEA:21588]
Step 4 of 4: acetylornithine transaminase (EC 2.6.1.11). Genes: argD (SAMN05421771_3259, A0A1I6MQG6)
  N(2)-acetyl-L-ornithine + 2-oxoglutarate = N-acetyl-L-glutamate 5-semialdehyde + L-glutamate [RHEA:18049]

Sub-pathway: carbamoyl phosphate from bicarbonate
Step 1 of 1: carbamoyl-phosphate synthase (glutamine-hydrolyzing) (EC 6.3.5.5). Genes: carA (SAMN05421771_2897, A0A1I6MKT7)
  hydrogencarbonate + L-glutamine + 2 ATP + H2O = carbamoyl phosphate + L-glutamate + 2 ADP + phosphate + 2 H(+) [RHEA:18633]
  L-glutamine + H2O = L-glutamate + NH4(+) [RHEA:15889]
Step 1 of 1: carbamoyl-phosphate synthase (glutamine-hydrolyzing) (EC 6.3.5.5); carbamoyl-phosphate synthase (ammonia) (EC 6.3.4.16). Genes: carB (SAMN05421771_2895, A0A1I6MKW4)
  hydrogencarbonate + L-glutamine + 2 ATP + H2O = carbamoyl phosphate + L-glutamate + 2 ADP + phosphate + 2 H(+) [RHEA:18633]
  hydrogencarbonate + NH4(+) + 2 ATP = carbamoyl phosphate + 2 ADP + phosphate + 2 H(+) [RHEA:18029]

Sub-pathway: L-arginine from L-ornithine and carbamoyl phosphate
Step 2 of 3: argininosuccinate synthase (EC 6.3.4.5). Genes: SAMN05421771_1572 (A0A1I6M019)
  L-citrulline + L-aspartate + ATP = 2-(N(omega)-L-arginino)succinate + AMP + diphosphate + H(+) [RHEA:10932]
Step 3 of 3: argininosuccinate lyase (EC 4.3.2.1). Genes: argH (SAMN05421771_2124, A0A1I6M9P3), argH (SAMN05421771_3261, A0A1I6MPZ3)
  2-(N(omega)-L-arginino)succinate = fumarate + L-arginine [RHEA:24020]

Not placed at a step:
Other members. Genes: argR (SAMN05421771_3256, A0A1I6MQ79)
